Glycerophospholipid metabolism in Belliella baltica DSM 15883
Subsystem of EMBL GEMs Belliella baltica DSM 15883, a genome-scale metabolic model of Belliella baltica DSM 15883. It holds 85 reactions and 12 genes.
The model file names no subsystems; reactions are grouped by the subsystem or pathway that their identifiers have in BiGG, VMH, KEGG or MetaCyc, so a group may be only a fragment of its pathway.

1. 2-acyl-glycerophospho-glycerol acyltransferase (n-C12:0) (2AGPGAT120)
   2-Acyl-sn-glycero-3-phosphoglycerol (n-C12:0) + ATP + Dodecanoate (n-C12:0) => AMP + Phosphatidylglycerol (didodecanoyl, n-C12:0) + Diphosphate  (cytosol)

2. 2-acyl-glycerophospho-glycerol acyltransferase (n-C14:1) (2AGPGAT141)
   2-Acyl-sn-glycero-3-phosphoglycerol (n-C14:1) + ATP + Tetradecenoate (n-C14:1) => AMP + Phosphatidylglycerol (ditetradec-7-enoyl, n-C14:1) + Diphosphate  (cytosol)

3. 2-acyl-glycerophospho-glycerol acyltransferase (n-C16:1) (2AGPGAT161)
   2-Acyl-sn-glycero-3-phosphoglycerol (n-C16:1) + ATP + Hexadecenoate (n-C16:1) => AMP + Phosphatidylglycerol (dihexadec-9-enoyl, n-C16:1) + Diphosphate  (cytosol)

4. 2-acyl-glycerophospho-glycerol acyltransferase (n-C18:1) (2AGPGAT181)
   2-Acyl-sn-glycero-3-phosphoglycerol (n-C18:1) + ATP + Octadecenoate (n-C18:1) => AMP + Phosphatidylglycerol (dioctadec-11-enoyl, n-C18:1) + Diphosphate  (cytosol)

5. Glycerophosphodiester phosphodiesterase (Glycerophosphoglycerol) (GPDDA4), EC 3.1.4.46
   Glycerophosphoglycerol + H2O => Glycerol + Glycerol 3-phosphate + H+  (cytosol)
   Genes: WP_014770895.1 or WP_014772418.1

6. Glycerol-3-phosphate acyltransferase (C12:0) (G3PAT120), EC 2.3.1.15
   Dodecanoyl-ACP (n-C12:0ACP) + Glycerol 3-phosphate => 1-dodecanoyl-sn-glycerol 3-phosphate + Acyl carrier protein  (cytosol)

7. 1-tetradecanoyl-sn-glycerol 3-phosphate O-acyltransferase (n-C12:0) (AGPAT120), EC 2.3.1.51
   1-dodecanoyl-sn-glycerol 3-phosphate + Dodecanoyl-ACP (n-C12:0ACP) => Acyl carrier protein + 1,2-didodecanoyl-sn-glycerol 3-phosphate  (cytosol)
   Genes: WP_014772944.1

8. CDP-diacylglycerol synthetase (n-C12:0) (DASYN120), EC 2.7.7.41
   CTP + H+ + 1,2-didodecanoyl-sn-glycerol 3-phosphate => CDP-1,2-didodecanoylglycerol + Diphosphate  (cytosol)
   Genes: WP_014771876.1 or WP_014772092.1

9. Phosphatidylserine syntase (n-C12:0) (PSSA120), EC 2.7.8.8
   CDP-1,2-didodecanoylglycerol + L-Serine => CMP + H+ + Phosphatidylserine (didodecanoyl, n-C12:0)  (cytosol)
   Genes: WP_014770811.1

10. Phosphatidylserine decarboxylase (n-C12:0) (PSD120), EC 4.1.1.65
   H+ + Phosphatidylserine (didodecanoyl, n-C12:0) => CO2 + Phosphatidylethanolamine (didodecanoyl, n-C12:0)  (cytosol)
   Genes: WP_014771878.1

11. Glycerol-3-phosphate acyltransferase (C14:0) (G3PAT140), EC 2.3.1.15
   Glycerol 3-phosphate + Myristoyl-ACP (n-C14:0ACP) => 1-tetradecanoyl-sn-glycerol 3-phosphate + Acyl carrier protein  (cytosol)

12. 1-tetradecanoyl-sn-glycerol 3-phosphate O-acyltransferase (n-C14:0) (AGPAT140), EC 2.3.1.51
   1-tetradecanoyl-sn-glycerol 3-phosphate + Myristoyl-ACP (n-C14:0ACP) => Acyl carrier protein + 1,2-ditetradecanoyl-sn-glycerol 3-phosphate  (cytosol)
   Genes: WP_014772944.1

13. CDP-diacylglycerol synthetase (n-C14:0) (DASYN140), EC 2.7.7.41
   CTP + H+ + 1,2-ditetradecanoyl-sn-glycerol 3-phosphate => CDP-1,2-ditetradecanoylglycerol + Diphosphate  (cytosol)
   Genes: WP_014771876.1 or WP_014772092.1

14. Phosphatidylglycerol synthase (n-C14:0) (PGSA140)
   CDP-1,2-ditetradecanoylglycerol + Glycerol 3-phosphate => CMP + H+ + Phosphatidylglycerophosphate (ditetradecanoyl, n-C14:0)  (cytosol)

15. Phosphatidylglycerol phosphate phosphatase (n-C14:0) (PGPP140)
   H2O + Phosphatidylglycerophosphate (ditetradecanoyl, n-C14:0) => Phosphatidylglycerol (ditetradecanoyl, n-C14:0) + Phosphate  (cytosol)

16. Phosphatidylserine syntase (n-C14:0) (PSSA140)
   CDP-1,2-ditetradecanoylglycerol + L-Serine => CMP + H+ + Phosphatidylserine (ditetradecanoyl, n-C14:0)  (cytosol)
   Genes: WP_014770811.1

17. Phosphatidylserine decarboxylase (n-C14:0) (PSD140)
   H+ + Phosphatidylserine (ditetradecanoyl, n-C14:0) => CO2 + Phosphatidylethanolamine (ditetradecanoyl, n-C14:0)  (cytosol)
   Genes: WP_014771878.1

18. Glycerol-3-phosphate acyltransferase (C14:1) (G3PAT141), EC 2.3.1.15
   Glycerol 3-phosphate + Cis-tetradec-7-enoyl-[acyl-carrier protein] (n-C14:1) => 1-tetradec-7-enoyl-sn-glycerol 3-phosphate + Acyl carrier protein  (cytosol)

19. 1-tetradec-7-enoyl-sn-glycerol 3-phosphate O-acyltransferase (n-C14:1) (AGPAT141), EC 2.3.1.51
   1-tetradec-7-enoyl-sn-glycerol 3-phosphate + Cis-tetradec-7-enoyl-[acyl-carrier protein] (n-C14:1) => Acyl carrier protein + 1,2-ditetradec-7-enoyl-sn-glycerol 3-phosphate  (cytosol)

20. CDP-diacylglycerol synthetase (n-C14:1) (DASYN141), EC 2.7.7.41
   CTP + H+ + 1,2-ditetradec-7-enoyl-sn-glycerol 3-phosphate => CDP-1,2-ditetradec-7-enoylglycerol + Diphosphate  (cytosol)
   Genes: WP_014771876.1

21. Phosphatidylserine syntase (n-C14:1) (PSSA141)
   CDP-1,2-ditetradec-7-enoylglycerol + L-Serine => CMP + H+ + Phosphatidylserine (ditetradec-7-enoyl, n-C14:1)  (cytosol)
   Genes: WP_014770811.1

22. Phosphatidylserine decarboxylase (n-C14:1) (PSD141)
   H+ + Phosphatidylserine (ditetradec-7-enoyl, n-C14:1) => CO2 + Phosphatidylethanolamine (ditetradec-7-enoyl, n-C14:1)  (cytosol)
   Genes: WP_014771878.1

23. Glycerol-3-phosphate acyltransferase (C16:0) (G3PAT160), EC 2.3.1.15
   Glycerol 3-phosphate + Palmitoyl-ACP (n-C16:0ACP) => 1-hexadecanoyl-sn-glycerol 3-phosphate + Acyl carrier protein  (cytosol)

24. 1-hexadecanoyl-sn-glycerol 3-phosphate O-acyltransferase (n-C16:0) (AGPAT160), EC 2.3.1.51
   1-hexadecanoyl-sn-glycerol 3-phosphate + Palmitoyl-ACP (n-C16:0ACP) => Acyl carrier protein + 1,2-dihexadecanoyl-sn-glycerol 3-phosphate  (cytosol)
   Genes: WP_014772944.1 or WP_014774223.1

25. CDP-diacylglycerol synthetase (n-C16:0) (DASYN160), EC 2.7.7.41
   CTP + H+ + 1,2-dihexadecanoyl-sn-glycerol 3-phosphate => CDP-1,2-dihexadecanoylglycerol + Diphosphate  (cytosol)
   Genes: WP_014771876.1 or WP_014772092.1

26. Phosphatidylglycerol synthase (n-C16:0) (PGSA160), EC 2.7.8.5
   CDP-1,2-dihexadecanoylglycerol + Glycerol 3-phosphate => CMP + H+ + Phosphatidylglycerophosphate (dihexadecanoyl, n-C16:0)  (cytosol)

27. Phosphatidylglycerol phosphate phosphatase (n-C16:0) (PGPP160), EC 3.1.3.27
   H2O + Phosphatidylglycerophosphate (dihexadecanoyl, n-C16:0) => Phosphatidylglycerol (dihexadecanoyl, n-C16:0) + Phosphate  (cytosol)

28. Phosphatidylserine syntase (n-C16:0) (PSSA160), EC 2.7.8.8
   CDP-1,2-dihexadecanoylglycerol + L-Serine => CMP + H+ + Phosphatidylserine (dihexadecanoyl, n-C16:0)  (cytosol)
   Genes: WP_014770811.1

29. Phosphatidylserine decarboxylase (n-C16:0) (PSD160), EC 4.1.1.65
   H+ + Phosphatidylserine (dihexadecanoyl, n-C16:0) => CO2 + Phosphatidylethanolamine (dihexadecanoyl, n-C16:0)  (cytosol)
   Genes: WP_014771878.1

30. Glycerol-3-phosphate acyltransferase (C16:1) (G3PAT161), EC 2.3.1.15
   Glycerol 3-phosphate + Cis-hexadec-9-enoyl-[acyl-carrier protein] (n-C16:1) => 1-hexadec-9-enoyl-sn-glycerol 3-phosphate + Acyl carrier protein  (cytosol)

31. 1-hexadec-7-enoyl-sn-glycerol 3-phosphate O-acyltransferase (n-C16:1) (AGPAT161), EC 2.3.1.51
   1-hexadec-9-enoyl-sn-glycerol 3-phosphate + Cis-hexadec-9-enoyl-[acyl-carrier protein] (n-C16:1) => Acyl carrier protein + 1,2-dihexadec-9-enoyl-sn-glycerol 3-phosphate  (cytosol)
   Genes: WP_014772944.1

32. CDP-diacylglycerol synthetase (n-C16:1) (DASYN161), EC 2.7.7.41
   CTP + H+ + 1,2-dihexadec-9-enoyl-sn-glycerol 3-phosphate => CDP-1,2-dihexadec-9-enoylglycerol + Diphosphate  (cytosol)
   Genes: WP_014771876.1 or WP_014772092.1

33. Phosphatidylserine syntase (n-C16:1) (PSSA161), EC 2.7.8.8
   CDP-1,2-dihexadec-9-enoylglycerol + L-Serine => CMP + H+ + Phosphatidylserine (dihexadec-9-enoyl, n-C16:1)  (cytosol)
   Genes: WP_014770811.1

34. Phosphatidylserine decarboxylase (n-C16:1) (PSD161), EC 4.1.1.65
   H+ + Phosphatidylserine (dihexadec-9-enoyl, n-C16:1) => CO2 + Phosphatidylethanolamine (dihexadec-9enoyl, n-C16:1)  (cytosol)
   Genes: WP_014771878.1

35. Glycerol-3-phosphate acyltransferase (C18:0) (G3PAT180), EC 2.3.1.15
   Glycerol 3-phosphate + Octadecanoyl-ACP (n-C18:0ACP) => 1-octadecanoyl-sn-glycerol 3-phosphate + Acyl carrier protein  (cytosol)

36. 1-octadecanoyl-sn-glycerol 3-phosphate O-acyltransferase (n-C18:0) (AGPAT180), EC 2.3.1.51
   1-octadecanoyl-sn-glycerol 3-phosphate + Octadecanoyl-ACP (n-C18:0ACP) => Acyl carrier protein + 1,2-dioctadecanoyl-sn-glycerol 3-phosphate  (cytosol)
   Genes: WP_014772944.1

37. CDP-diacylglycerol synthetase (n-C18:0) (DASYN180), EC 2.7.7.41
   CTP + H+ + 1,2-dioctadecanoyl-sn-glycerol 3-phosphate => CDP-1,2-dioctadecanoylglycerol + Diphosphate  (cytosol)
   Genes: WP_014771876.1 or WP_014772092.1

38. Phosphatidylserine syntase (n-C18:0) (PSSA180), EC 2.7.8.8
   CDP-1,2-dioctadecanoylglycerol + L-Serine => CMP + H+ + Phosphatidylserine (dioctadecanoyl, n-C18:0)  (cytosol)
   Genes: WP_014770811.1

39. Phosphatidylserine decarboxylase (n-C18:0) (PSD180), EC 4.1.1.65
   H+ + Phosphatidylserine (dioctadecanoyl, n-C18:0) => CO2 + Phosphatidylethanolamine (dioctadecanoyl, n-C18:0)  (cytosol)
   Genes: WP_014771878.1

40. Glycerol-3-phosphate acyltransferase (C18:1) (G3PAT181), EC 2.3.1.15
   Glycerol 3-phosphate + Cis-octadec-11-enoyl-[acyl-carrier protein] (n-C18:1) => 1-octadec-11-enoyl-sn-glycerol 3-phosphate + Acyl carrier protein  (cytosol)

41. 1-octadec-7-enoyl-sn-glycerol 3-phosphate O-acyltransferase (n-C18:1) (AGPAT181), EC 2.3.1.51
   1-octadec-11-enoyl-sn-glycerol 3-phosphate + Cis-octadec-11-enoyl-[acyl-carrier protein] (n-C18:1) => Acyl carrier protein + 1,2-dioctadec-11-enoyl-sn-glycerol 3-phosphate  (cytosol)
   Genes: WP_014772944.1

42. CDP-diacylglycerol synthetase (n-C18:1) (DASYN181), EC 2.7.7.41
   CTP + H+ + 1,2-dioctadec-11-enoyl-sn-glycerol 3-phosphate => CDP-1,2-dioctadec-11-enoylglycerol + Diphosphate  (cytosol)
   Genes: WP_014771876.1 or WP_014772092.1

43. Phosphatidylserine syntase (n-C18:1) (PSSA181), EC 2.7.8.8
   CDP-1,2-dioctadec-11-enoylglycerol + L-Serine => CMP + H+ + Phosphatidylserine (dioctadec-11-enoyl, n-C18:1)  (cytosol)
   Genes: WP_014770811.1

44. Phosphatidylserine decarboxylase (n-C18:1) (PSD181), EC 4.1.1.65
   H+ + Phosphatidylserine (dioctadec-11-enoyl, n-C18:1) => CO2 + Phosphatidylethanolamine (dioctadec-11-enoyl, n-C18:1)  (cytosol)
   Genes: WP_014771878.1

45. Glycerol-3-phosphate dehydrogenase (NAD) (G3PD1), EC 1.1.1.94
   Glycerol 3-phosphate + NAD+ <=> Dihydroxyacetone phosphate + H+ + NADH  (cytosol)
   Genes: WP_014773224.1 or WP_041779579.1

46. Lysophospholipase L2 (2-acylglycerophosphoethanolamine, n-C16:0) (LPLIPAL2E160), EC 3.1.1.5
   2-Acyl-sn-glycero-3-phosphoethanolamine (n-C16:0) + H2O => Sn-Glycero-3-phosphoethanolamine + H+ + Hexadecanoate (n-C16:0)  (cytosol)
   Genes: WP_014772851.1

47. Glycerophosphodiester phosphodiesterase (Glycerophosphoethanolamine) (GPDDA2), EC 3.1.4.46
   Sn-Glycero-3-phosphoethanolamine + H2O => Ethanolamine + Glycerol 3-phosphate + H+  (cytosol)
   Genes: WP_014770895.1 or WP_014772418.1

48. Lysophospholipase L2 (2-acylglycerophosphoethanolamine, n-C18:0) (LPLIPAL2E180), EC 3.1.1.5
   2-Acyl-sn-glycero-3-phosphoethanolamine (n-C18:0) + H2O => Sn-Glycero-3-phosphoethanolamine + H+ + Octadecanoate (n-C18:0)  (cytosol)
   Genes: WP_014772851.1

49. 2-acyl-glycerophospho-glycerol acyltransferase (n-C18:0) (2AGPGAT180)
   2-Acyl-sn-glycero-3-phosphoglycerol (n-C18:0) + ATP + Octadecanoate (n-C18:0) => AMP + Phosphatidylglycerol (dioctadecanoyl, n-C18:0) + Diphosphate  (cytosol)

50. Phospholipase A1 (phosphatidylethanolamine, n-C18:0) (periplasm) (PLIPA1E180pp), EC 3.1.1.32
   H2O + Phosphatidylethanolamine (dioctadecanoyl, n-C18:0) => 2-Acyl-sn-glycero-3-phosphoethanolamine (n-C18:0) + H+ + Octadecanoate (n-C18:0)  (periplasm)

51. Phospholipase A1 (phosphatidylglycerol, n-C12:0) (periplasm) (PLIPA1G120pp)
   H2O + Phosphatidylglycerol (didodecanoyl, n-C12:0) => 2-Acyl-sn-glycero-3-phosphoglycerol (n-C12:0) + Dodecanoate (n-C12:0) + H+  (periplasm)

52. Phospholipase A1 (phosphatidylglycerol, n-C14:1) (periplasm) (PLIPA1G141pp)
   H2O + Phosphatidylglycerol (ditetradec-7-enoyl, n-C14:1) => 2-Acyl-sn-glycero-3-phosphoglycerol (n-C14:1) + H+ + Tetradecenoate (n-C14:1)  (periplasm)

53. Phospholipase A1 (phosphatidylglycerol, n-C16:1) (periplasm) (PLIPA1G161pp)
   H2O + Phosphatidylglycerol (dihexadec-9-enoyl, n-C16:1) => 2-Acyl-sn-glycero-3-phosphoglycerol (n-C16:1) + H+ + Hexadecenoate (n-C16:1)  (periplasm)

54. Phospholipase A1 (phosphatidylglycerol, n-C18:0) (periplasm) (PLIPA1G180pp)
   H2O + Phosphatidylglycerol (dioctadecanoyl, n-C18:0) => 2-Acyl-sn-glycero-3-phosphoglycerol (n-C18:0) + H+ + Octadecanoate (n-C18:0)  (periplasm)

55. Phospholipase A1 (phosphatidylglycerol, n-C18:1) (periplasm) (PLIPA1G181pp)
   H2O + Phosphatidylglycerol (dioctadec-11-enoyl, n-C18:1) => 2-Acyl-sn-glycero-3-phosphoglycerol (n-C18:1) + H+ + Octadecenoate (n-C18:1)  (periplasm)

56. Phospholipase A2 (phosphatidate, n-C12:0) (periplasm) (PLIPA2A120pp), EC 3.1.1.4
   H2O + 1,2-didodecanoyl-sn-glycerol 3-phosphate => 1-dodecanoyl-sn-glycerol 3-phosphate + Dodecanoate (n-C12:0) + H+  (periplasm)

57. Lysophospholipase L1 (2-acylglycerophosphotidate, n-C12:0) (periplasm) (LPLIPAL1A120pp), EC 3.1.1.5
   1-dodecanoyl-sn-glycerol 3-phosphate + H2O => Dodecanoate (n-C12:0) + Glycerol 3-phosphate + H+  (periplasm)
   Genes: WP_014772488.1

58. Phospholipase A2 (phosphatidate, n-C14:0) (periplasm) (PLIPA2A140pp), EC 3.1.1.4
   H2O + 1,2-ditetradecanoyl-sn-glycerol 3-phosphate => 1-tetradecanoyl-sn-glycerol 3-phosphate + H+ + Tetradecanoate (n-C14:0)  (periplasm)

59. Lysophospholipase L1 (2-acylglycerophosphotidate, n-C14:0) (periplasm) (LPLIPAL1A140pp), EC 3.1.1.5
   1-tetradecanoyl-sn-glycerol 3-phosphate + H2O => Glycerol 3-phosphate + H+ + Tetradecanoate (n-C14:0)  (periplasm)
   Genes: WP_014772488.1

60. Phospholipase A2 (phosphatidate, n-C14:1) (periplasm) (PLIPA2A141pp), EC 3.1.1.4
   H2O + 1,2-ditetradec-7-enoyl-sn-glycerol 3-phosphate => 1-tetradec-7-enoyl-sn-glycerol 3-phosphate + H+ + Tetradecenoate (n-C14:1)  (periplasm)

61. Lysophospholipase L1 (2-acylglycerophosphotidate, n-C14:1) (periplasm) (LPLIPAL1A141pp), EC 3.1.1.5
   1-tetradec-7-enoyl-sn-glycerol 3-phosphate + H2O => Glycerol 3-phosphate + H+ + Tetradecenoate (n-C14:1)  (periplasm)
   Genes: WP_014772488.1

62. Phospholipase A2 (phosphatidate, n-C16:0) (periplasm) (PLIPA2A160pp), EC 3.1.1.4
   H2O + 1,2-dihexadecanoyl-sn-glycerol 3-phosphate => 1-hexadecanoyl-sn-glycerol 3-phosphate + H+ + Hexadecanoate (n-C16:0)  (periplasm)

63. Lysophospholipase L1 (2-acylglycerophosphotidate, n-C16:0) (periplasm) (LPLIPAL1A160pp), EC 3.1.1.5
   1-hexadecanoyl-sn-glycerol 3-phosphate + H2O => Glycerol 3-phosphate + H+ + Hexadecanoate (n-C16:0)  (periplasm)
   Genes: WP_014772488.1

64. Phospholipase A2 (phosphatidate, n-C16:1) (periplasm) (PLIPA2A161pp)
   H2O + 1,2-dihexadec-9-enoyl-sn-glycerol 3-phosphate => 1-hexadec-9-enoyl-sn-glycerol 3-phosphate + H+ + Hexadecenoate (n-C16:1)  (periplasm)

65. Lysophospholipase L1 (2-acylglycerophosphotidate, n-C16:1) (periplasm) (LPLIPAL1A161pp)
   1-hexadec-9-enoyl-sn-glycerol 3-phosphate + H2O => Glycerol 3-phosphate + H+ + Hexadecenoate (n-C16:1)  (periplasm)
   Genes: WP_014772488.1

66. Phospholipase A2 (phosphatidate, n-C18:0) (periplasm) (PLIPA2A180pp), EC 3.1.1.4
   H2O + 1,2-dioctadecanoyl-sn-glycerol 3-phosphate => 1-octadecanoyl-sn-glycerol 3-phosphate + H+ + Octadecanoate (n-C18:0)  (periplasm)

67. Lysophospholipase L1 (2-acylglycerophosphotidate, n-C18:0) (periplasm) (LPLIPAL1A180pp), EC 3.1.1.5
   1-octadecanoyl-sn-glycerol 3-phosphate + H2O => Glycerol 3-phosphate + H+ + Octadecanoate (n-C18:0)  (periplasm)
   Genes: WP_014772488.1

68. Phospholipase A2 (phosphatidate, n-C18:1) (periplasm) (PLIPA2A181pp)
   H2O + 1,2-dioctadec-11-enoyl-sn-glycerol 3-phosphate => 1-octadec-11-enoyl-sn-glycerol 3-phosphate + H+ + Octadecenoate (n-C18:1)  (periplasm)

69. Lysophospholipase L1 (2-acylglycerophosphotidate, n-C18:1) (periplasm) (LPLIPAL1A181pp)
   1-octadec-11-enoyl-sn-glycerol 3-phosphate + H2O => Glycerol 3-phosphate + H+ + Octadecenoate (n-C18:1)  (periplasm)
   Genes: WP_014772488.1

70. Phospholipase A2 (phosphatidylethanolamine, n-C12:0) (periplasm) (PLIPA2E120pp)
   H2O + Phosphatidylethanolamine (didodecanoyl, n-C12:0) => 1-Acyl-sn-glycero-3-phosphoethanolamine (n-C12:0) + Dodecanoate (n-C12:0) + H+  (periplasm)

71. Lysophospholipase L1 (2-acylglycerophosphoethanolamine, n-C12:0) (periplasm) (LPLIPAL1E120pp)
   1-Acyl-sn-glycero-3-phosphoethanolamine (n-C12:0) + H2O => Dodecanoate (n-C12:0) + Sn-Glycero-3-phosphoethanolamine + H+  (periplasm)
   Genes: WP_014772488.1

72. Phospholipase A2 (phosphatidylethanolamine, n-C14:0) (periplasm) (PLIPA2E140pp)
   H2O + Phosphatidylethanolamine (ditetradecanoyl, n-C14:0) => 1-Acyl-sn-glycero-3-phosphoethanolamine (n-C14:0) + H+ + Tetradecanoate (n-C14:0)  (periplasm)

73. Lysophospholipase L1 (2-acylglycerophosphoethanolamine, n-C14:0) (periplasm) (LPLIPAL1E140pp)
   1-Acyl-sn-glycero-3-phosphoethanolamine (n-C14:0) + H2O => Sn-Glycero-3-phosphoethanolamine + H+ + Tetradecanoate (n-C14:0)  (periplasm)
   Genes: WP_014772488.1

74. Phospholipase A2 (phosphatidylethanolamine, n-C14:1) (periplasm) (PLIPA2E141pp)
   H2O + Phosphatidylethanolamine (ditetradec-7-enoyl, n-C14:1) => 1-Acyl-sn-glycero-3-phosphoethanolamine (n-C14:1) + H+ + Tetradecenoate (n-C14:1)  (periplasm)

75. Lysophospholipase L1 (2-acylglycerophosphoethanolamine, n-C14:1) (periplasm) (LPLIPAL1E141pp)
   1-Acyl-sn-glycero-3-phosphoethanolamine (n-C14:1) + H2O => Sn-Glycero-3-phosphoethanolamine + H+ + Tetradecenoate (n-C14:1)  (periplasm)
   Genes: WP_014772488.1

76. Phospholipase A2 (phosphatidylethanolamine, n-C16:0) (periplasm) (PLIPA2E160pp)
   H2O + Phosphatidylethanolamine (dihexadecanoyl, n-C16:0) => 1-Acyl-sn-glycero-3-phosphoethanolamine (n-C16:0) + H+ + Hexadecanoate (n-C16:0)  (periplasm)

77. Lysophospholipase L1 (2-acylglycerophosphoethanolamine, n-C16:0) (periplasm) (LPLIPAL1E160pp)
   1-Acyl-sn-glycero-3-phosphoethanolamine (n-C16:0) + H2O => Sn-Glycero-3-phosphoethanolamine + H+ + Hexadecanoate (n-C16:0)  (periplasm)
   Genes: WP_014772488.1

78. Phospholipase A2 (phosphatidylethanolamine, n-C16:1) (periplasm) (PLIPA2E161pp)
   H2O + Phosphatidylethanolamine (dihexadec-9enoyl, n-C16:1) => 1-Acyl-sn-glycero-3-phosphoethanolamine (n-C16:1) + H+ + Hexadecenoate (n-C16:1)  (periplasm)

79. Lysophospholipase L1 (2-acylglycerophosphoethanolamine, n-C16:1) (periplasm) (LPLIPAL1E161pp)
   1-Acyl-sn-glycero-3-phosphoethanolamine (n-C16:1) + H2O => Sn-Glycero-3-phosphoethanolamine + H+ + Hexadecenoate (n-C16:1)  (periplasm)
   Genes: WP_014772488.1

80. Phospholipase A2 (phosphatidylethanolamine, n-C18:1) (periplasm) (PLIPA2E181pp)
   H2O + Phosphatidylethanolamine (dioctadec-11-enoyl, n-C18:1) => 1-Acyl-sn-glycero-3-phosphoethanolamine (n-C18:1) + H+ + Octadecenoate (n-C18:1)  (periplasm)

81. Lysophospholipase L1 (2-acylglycerophosphoethanolamine, n-C18:1) (periplasm) (LPLIPAL1E181pp)
   1-Acyl-sn-glycero-3-phosphoethanolamine (n-C18:1) + H2O => Sn-Glycero-3-phosphoethanolamine + H+ + Octadecenoate (n-C18:1)  (periplasm)
   Genes: WP_014772488.1

82. Phospholipase A2 (phosphatidylglycerol, n-C14:0) (periplasm) (PLIPA2G140pp)
   H2O + Phosphatidylglycerol (ditetradecanoyl, n-C14:0) => 1-Acyl-sn-glycero-3-phosphoglycerol (n-C14:0) + H+ + Tetradecanoate (n-C14:0)  (periplasm)

83. Lysophospholipase L1 (2-acylglycerophosphoglycerol, n-C14:0) (periplasm) (LPLIPAL1G140pp)
   1-Acyl-sn-glycero-3-phosphoglycerol (n-C14:0) + H2O => Glycerophosphoglycerol + H+ + Tetradecanoate (n-C14:0)  (periplasm)
   Genes: WP_014772488.1

84. Phospholipase A2 (phosphatidylglycerol, n-C16:0) (periplasm) (PLIPA2G160pp)
   H2O + Phosphatidylglycerol (dihexadecanoyl, n-C16:0) => 1-Acyl-sn-glycero-3-phosphoglycerol (n-C16:0) + H+ + Hexadecanoate (n-C16:0)  (periplasm)

85. Lysophospholipase L1 (2-acylglycerophosphoglycerol, n-C16:0) (periplasm) (LPLIPAL1G160pp)
   1-Acyl-sn-glycero-3-phosphoglycerol (n-C16:0) + H2O => Glycerophosphoglycerol + H+ + Hexadecanoate (n-C16:0)  (periplasm)
   Genes: WP_014772488.1

Genes: WP_014772944.1, WP_014774223.1, WP_014771876.1, WP_014772092.1, WP_014773224.1, WP_041779579.1, WP_014770895.1, WP_014772418.1, WP_014772488.1, WP_014772851.1, WP_014771878.1, WP_014770811.1